Fatty acid metabolism in Manacus vitellinus

Class: Lipid metabolism. Proteins placed by automatic annotation (unreviewed entries).

Other members. Genes: N305_05871 (A0A093PDN6)
